Phospholipid metabolism in Bombilactobacillus apium

Class: Lipid metabolism. Proteins placed by automatic annotation (unreviewed entries).

Member: acyl phosphate:glycerol-3-phosphate acyltransferase (EC 2.3.1.275). Genes: plsY (HU830_00985, A0A850R5G5)
  an acyl phosphate + sn-glycerol 3-phosphate = a 1-acyl-sn-glycero-3-phosphate + phosphate [RHEA:34075]
Member: phosphate acyltransferase (EC 2.3.1.274). Genes: plsX (HU830_07420, A0A850R1J0)
  a fatty acyl-[ACP] + phosphate = an acyl phosphate + holo-[ACP] [RHEA:42292]
